Pathway: Carbon fixation pathways in prokaryotes - Brevundimonas goettingensis
KEGG pathway bgoe00720
Organism: Brevundimonas goettingensis (Prokaryotes > Bacteria > Alphaproteobacteria > Brevundimonas)
Projected from a reference pathway through KEGG orthologs, so not all of it need apply to this organism.
Class: Metabolism > Energy metabolism

Reductive citrate cycle (Arnon-Buchanan cycle) (module M00173, partly present)
1) Acetyl-CoA => Pyruvate. Reaction R01196 or R10866. No gene is listed for this step.
2) Pyruvate => Phosphoenolpyruvate. ATP + Pyruvate + Orthophosphate <=> AMP + Phosphoenolpyruvate + Diphosphate (R00206, EC 2.7.9.1). Catalysed by pyruvate, orthophosphate dikinase: IFJ75_02400.
3) Phosphoenolpyruvate => Oxaloacetate. Orthophosphate + Oxaloacetate <=> H2O + Phosphoenolpyruvate + CO2 (R00345, EC 4.1.1.31). Catalysed by phosphoenolpyruvate carboxylase: ppc (IFJ75_18795).
4) Oxaloacetate => (S)-Malate. (S)-Malate + NAD+ <=> Oxaloacetate + NADH + H+ (R00342, EC 1.1.1.37). Catalysed by malate dehydrogenase: IFJ75_04240, mdh (IFJ75_16340).
5) (S)-Malate <=> Fumarate. (S)-Malate <=> Fumarate + H2O (R01082, EC 4.2.1.2). Catalysed by fumarate hydratase, class II: fumC (IFJ75_07405).
6) Fumarate <=> Succinate. Quinone + Succinate <=> Hydroquinone + Fumarate (R02164, EC 1.3.5.1). Catalysed by succinate dehydrogenase flavoprotein subunit: IFJ75_16390; succinate dehydrogenase iron-sulfur subunit: IFJ75_16395; succinate dehydrogenase cytochrome b subunit: sdhC (IFJ75_16380); succinate dehydrogenase membrane anchor subunit: sdhD (IFJ75_16385).
7) Succinate => Succinyl-CoA. ATP + Succinate + CoA <=> ADP + Orthophosphate + Succinyl-CoA (R00405, EC 6.2.1.5). Catalysed by succinyl-CoA synthetase alpha subunit: sucD (IFJ75_16110); succinyl-CoA synthetase beta subunit: sucC (IFJ75_16090).
8) Succinyl-CoA => 2-Oxoglutarate. Reaction R01197. No gene is listed for this step.
9) 2-Oxoglutarate => Isocitrate. Isocitrate + NADP+ <=> 2-Oxoglutarate + CO2 + NADPH + H+ (R00267, EC 1.1.1.42). Catalysed by isocitrate dehydrogenase: IFJ75_12540.
10) Isocitrate => cis-Aconitate. Isocitrate <=> cis-Aconitate + H2O (R01900, EC 4.2.1.3). Catalysed by aconitate hydratase: acnA (IFJ75_17060).
11) cis-Aconitate => Citrate. Citrate <=> cis-Aconitate + H2O (R01325, EC 4.2.1.3). Catalysed by aconitate hydratase: acnA.
12) Citrate => (3S)-Citryl-CoA. Reaction R01322. No gene is listed for this step.
13) (3S)-Citryl-CoA => Oxaloacetate + Acetyl-CoA. Reaction R00354. No gene is listed for this step.

Further reactions
- Acetyl-CoA => Malonyl-CoA. ATP + Acetyl-CoA + HCO3- <=> ADP + Orthophosphate + Malonyl-CoA (R00742, EC 6.4.1.2). Catalysed by acetyl-CoA carboxylase, biotin carboxylase subunit: accC (IFJ75_06135); acetyl-CoA carboxylase carboxyl transferase subunit alpha: IFJ75_05615; acetyl-CoA carboxylase carboxyl transferase subunit beta: IFJ75_14035; acetyl-CoA carboxylase biotin carboxyl carrier protein: accB (IFJ75_06140).
- (S)-Methylmalonyl-CoA => (R)-Methylmalonyl-CoA. (R)-Methylmalonyl-CoA <=> (S)-Methylmalonyl-CoA (R02765, EC 5.1.99.1). Catalysed by methylmalonyl-CoA/ethylmalonyl-CoA epimerase: mce (IFJ75_13215).
- (R)-Methylmalonyl-CoA <=> Succinyl-CoA (R00833, EC 5.4.99.2). Catalysed by methylmalonyl-CoA mutase: scpA (IFJ75_13220), IFJ75_13225.
- Acetoacetyl-CoA => Acetyl-CoA. 2 Acetyl-CoA <=> CoA + Acetoacetyl-CoA (R00238, EC 2.3.1.9). Catalysed by acetyl-CoA C-acetyltransferase: IFJ75_10500, bktB (IFJ75_11375), IFJ75_14880, IFJ75_18875.
- 10-Formyltetrahydrofolate => 5,10-Methenyltetrahydrofolate. 5,10-Methenyltetrahydrofolate + H2O <=> 10-Formyltetrahydrofolate + H+ (R01655, EC 3.5.4.9). Catalysed by methylenetetrahydrofolate dehydrogenase (NADP+) / methenyltetrahydrofolate cyclohydrolase: folD (IFJ75_09120).
- 5,10-Methenyltetrahydrofolate => 5,10-Methylenetetrahydrofolate. 5,10-Methylenetetrahydrofolate + NADP+ <=> 5,10-Methenyltetrahydrofolate + NADPH (R01220, EC 1.5.1.5). Catalysed by methylenetetrahydrofolate dehydrogenase (NADP+) / methenyltetrahydrofolate cyclohydrolase: folD.
- 5,10-Methylenetetrahydrofolate => 5-Methyltetrahydrofolate. 5-Methyltetrahydrofolate + NAD+ <=> 5,10-Methylenetetrahydrofolate + NADH + H+ (R07168, EC 1.5.1.54). Catalysed by methylenetetrahydrofolate reductase (NADH): metF (IFJ75_01820).
- Acetate => Acetyl-CoA. ATP + Acetate + CoA <=> AMP + Diphosphate + Acetyl-CoA (R00235, EC 6.2.1.1). Catalysed by acetyl-CoA synthetase: acs (IFJ75_05160).
